A KEGG organism pathway
Organism: Halarcobacter anaerophilus (Prokaryotes > Bacteria > Campylobacterota > Halarcobacter)
The steps and any description are KEGG's general ones. This genome's genes are matched to them by orthology.

## Reaction sequence 1
1. Acetyl-[acyl-carrier protein] + Malonyl-[acyl-carrier protein] => Acetoacetyl-[acp]. Acetyl-[acyl-carrier protein] + Malonyl-[acyl-carrier protein] <=> Acetoacetyl-[acp] + CO2 + Acyl-carrier protein (R04355, EC 2.3.1.179). Catalysed by 3-oxoacyl-[acyl-carrier-protein] synthase II: fabF (AANAER_0443).
2. Acetoacetyl-[acp] <=> (3R)-3-Hydroxybutanoyl-[acyl-carrier protein]. (3R)-3-Hydroxybutanoyl-[acyl-carrier protein] + NADP+ <=> Acetoacetyl-[acp] + NADPH + H+ (R04533, EC 1.1.1.100). Catalysed by 3-oxoacyl-[acyl-carrier protein] reductase: fabG (AANAER_0445), AANAER_2122, AANAER_2784.
3. (3R)-3-Hydroxybutanoyl-[acyl-carrier protein] <=> But-2-enoyl-[acyl-carrier protein]. (3R)-3-Hydroxybutanoyl-[acyl-carrier protein] <=> But-2-enoyl-[acyl-carrier protein] + H2O (R04428, EC 4.2.1.59). Catalysed by 3-hydroxyacyl-[acyl-carrier-protein] dehydratase: fabZ (AANAER_2844).
4. But-2-enoyl-[acyl-carrier protein] <=> Butyryl-[acp]. Butyryl-[acp] + NAD+ <=> But-2-enoyl-[acyl-carrier protein] + NADH + H+ (R04429, EC 1.3.1.9). Catalysed by enoyl-[acyl-carrier protein] reductase I: fabI (AANAER_0361). Alternatively: Butyryl-[acp] + NADP+ <=> But-2-enoyl-[acyl-carrier protein] + NADPH + H+ (R04430, EC 1.3.1.10). Catalysed by enoyl-[acyl-carrier protein] reductase I: fabI.
5. Butyryl-[acp] + Malonyl-[acyl-carrier protein] => 3-Oxohexanoyl-[acp]. Butyryl-[acp] + Malonyl-[acyl-carrier protein] <=> 3-Oxohexanoyl-[acp] + CO2 + Acyl-carrier protein (R04952, EC 2.3.1.179). Catalysed by 3-oxoacyl-[acyl-carrier-protein] synthase II: fabF.
6. 3-Oxohexanoyl-[acp] <=> (3R)-3-Hydroxyhexanoyl-[acyl-carrier protein]. (3R)-3-Hydroxyhexanoyl-[acyl-carrier protein] + NADP+ <=> 3-Oxohexanoyl-[acp] + NADPH + H+ (R04953, EC 1.1.1.100). Catalysed by 3-oxoacyl-[acyl-carrier protein] reductase: fabG, AANAER_2122, AANAER_2784.
7. (3R)-3-Hydroxyhexanoyl-[acyl-carrier protein] <=> trans-Hex-2-enoyl-[acp]. (3R)-3-Hydroxyhexanoyl-[acyl-carrier protein] <=> trans-Hex-2-enoyl-[acp] + H2O (R04954, EC 4.2.1.59). Catalysed by 3-hydroxyacyl-[acyl-carrier-protein] dehydratase: fabZ.
8. trans-Hex-2-enoyl-[acp] <=> Hexanoyl-[acp]. Hexanoyl-[acp] + NAD+ <=> trans-Hex-2-enoyl-[acp] + NADH + H+ (R04955, EC 1.3.1.9). Catalysed by enoyl-[acyl-carrier protein] reductase I: fabI. Alternatively: Hexanoyl-[acp] + NADP+ <=> trans-Hex-2-enoyl-[acp] + NADPH + H+ (R04956, EC 1.3.1.10). Catalysed by enoyl-[acyl-carrier protein] reductase I: fabI.
9. Hexanoyl-[acp] + Malonyl-[acyl-carrier protein] => 3-Oxooctanoyl-[acp]. Hexanoyl-[acp] + Malonyl-[acyl-carrier protein] <=> 3-Oxooctanoyl-[acp] + CO2 + Acyl-carrier protein (R04957, EC 2.3.1.179). Catalysed by 3-oxoacyl-[acyl-carrier-protein] synthase II: fabF.
10. 3-Oxooctanoyl-[acp] <=> (3R)-3-Hydroxyoctanoyl-[acyl-carrier protein]. (3R)-3-Hydroxyoctanoyl-[acyl-carrier protein] + NADP+ <=> 3-Oxooctanoyl-[acp] + NADPH + H+ (R04536, EC 1.1.1.100). Catalysed by 3-oxoacyl-[acyl-carrier protein] reductase: fabG, AANAER_2122, AANAER_2784.
11. (3R)-3-Hydroxyoctanoyl-[acyl-carrier protein] <=> trans-Oct-2-enoyl-[acp]. (3R)-3-Hydroxyoctanoyl-[acyl-carrier protein] <=> trans-Oct-2-enoyl-[acp] + H2O (R04537, EC 4.2.1.59). Catalysed by 3-hydroxyacyl-[acyl-carrier-protein] dehydratase: fabZ.
12. trans-Oct-2-enoyl-[acp] <=> Octanoyl-[acp]. Octanoyl-[acp] + NAD+ <=> trans-Oct-2-enoyl-[acp] + NADH + H+ (R04958, EC 1.3.1.9). Catalysed by enoyl-[acyl-carrier protein] reductase I: fabI. Alternatively: Octanoyl-[acp] + NADP+ <=> trans-Oct-2-enoyl-[acp] + NADPH + H+ (R04959, EC 1.3.1.10). Catalysed by enoyl-[acyl-carrier protein] reductase I: fabI.
13. Octanoyl-[acp] + Malonyl-[acyl-carrier protein] => 3-Oxodecanoyl-[acp]. Octanoyl-[acp] + Malonyl-[acyl-carrier protein] <=> 3-Oxodecanoyl-[acp] + CO2 + Acyl-carrier protein (R04960, EC 2.3.1.179). Catalysed by 3-oxoacyl-[acyl-carrier-protein] synthase II: fabF.
14. 3-Oxodecanoyl-[acp] <=> (3R)-3-Hydroxydecanoyl-[acyl-carrier protein]. (3R)-3-Hydroxydecanoyl-[acyl-carrier protein] + NADP+ <=> 3-Oxodecanoyl-[acp] + NADPH (R04534, EC 1.1.1.100). Catalysed by 3-oxoacyl-[acyl-carrier protein] reductase: fabG, AANAER_2122, AANAER_2784.
15. (3R)-3-Hydroxydecanoyl-[acyl-carrier protein] <=> trans-Dec-2-enoyl-[acp]. (3R)-3-Hydroxydecanoyl-[acyl-carrier protein] <=> trans-Dec-2-enoyl-[acp] + H2O (R04535, EC 4.2.1.59). Catalysed by 3-hydroxyacyl-[acyl-carrier-protein] dehydratase: fabZ.
16. trans-Dec-2-enoyl-[acp] <=> Decanoyl-[acp]. Decanoyl-[acp] + NAD+ <=> trans-Dec-2-enoyl-[acp] + NADH + H+ (R04961, EC 1.3.1.9). Catalysed by enoyl-[acyl-carrier protein] reductase I: fabI. Alternatively: Decanoyl-[acp] + NADP+ <=> trans-Dec-2-enoyl-[acp] + NADPH + H+ (R04962, EC 1.3.1.10). Catalysed by enoyl-[acyl-carrier protein] reductase I: fabI.
17. Decanoyl-[acp] + Malonyl-[acyl-carrier protein] => 3-Oxododecanoyl-[acp]. Decanoyl-[acp] + Malonyl-[acyl-carrier protein] <=> 3-Oxododecanoyl-[acp] + CO2 + Acyl-carrier protein (R04963, EC 2.3.1.179). Catalysed by 3-oxoacyl-[acyl-carrier-protein] synthase II: fabF.
18. 3-Oxododecanoyl-[acp] <=> (3R)-3-Hydroxydodecanoyl-[acyl-carrier protein]. (3R)-3-Hydroxydodecanoyl-[acyl-carrier protein] + NADP+ <=> 3-Oxododecanoyl-[acp] + NADPH + H+ (R04964, EC 1.1.1.100). Catalysed by 3-oxoacyl-[acyl-carrier protein] reductase: fabG, AANAER_2122, AANAER_2784.
19. (3R)-3-Hydroxydodecanoyl-[acyl-carrier protein] <=> trans-Dodec-2-enoyl-[acp]. (3R)-3-Hydroxydodecanoyl-[acyl-carrier protein] <=> trans-Dodec-2-enoyl-[acp] + H2O (R04965, EC 4.2.1.59). Catalysed by 3-hydroxyacyl-[acyl-carrier-protein] dehydratase: fabZ.
20. trans-Dodec-2-enoyl-[acp] <=> Dodecanoyl-[acyl-carrier protein]. Dodecanoyl-[acyl-carrier protein] + NAD+ <=> trans-Dodec-2-enoyl-[acp] + NADH + H+ (R04724, EC 1.3.1.9). Catalysed by enoyl-[acyl-carrier protein] reductase I: fabI. Alternatively: Dodecanoyl-[acyl-carrier protein] + NADP+ <=> trans-Dodec-2-enoyl-[acp] + NADPH + H+ (R04725, EC 1.3.1.10). Catalysed by enoyl-[acyl-carrier protein] reductase I: fabI.
21. Dodecanoyl-[acyl-carrier protein] + Malonyl-[acyl-carrier protein] => 3-Oxotetradecanoyl-[acp]. Dodecanoyl-[acyl-carrier protein] + Malonyl-[acyl-carrier protein] <=> 3-Oxotetradecanoyl-[acp] + CO2 + Acyl-carrier protein (R04726, EC 2.3.1.179). Catalysed by 3-oxoacyl-[acyl-carrier-protein] synthase II: fabF.
22. 3-Oxotetradecanoyl-[acp] <=> (3R)-3-Hydroxytetradecanoyl-[acyl-carrier protein]. (3R)-3-Hydroxytetradecanoyl-[acyl-carrier protein] + NADP+ <=> 3-Oxotetradecanoyl-[acp] + NADPH + H+ (R04566, EC 1.1.1.100). Catalysed by 3-oxoacyl-[acyl-carrier protein] reductase: fabG, AANAER_2122, AANAER_2784.
23. (3R)-3-Hydroxytetradecanoyl-[acyl-carrier protein] <=> trans-Tetradec-2-enoyl-[acp]. (3R)-3-Hydroxytetradecanoyl-[acyl-carrier protein] <=> trans-Tetradec-2-enoyl-[acp] + H2O (R04568, EC 4.2.1.59). Catalysed by 3-hydroxyacyl-[acyl-carrier-protein] dehydratase: fabZ.
24. trans-Tetradec-2-enoyl-[acp] <=> Tetradecanoyl-[acp]. Tetradecanoyl-[acp] + NAD+ <=> trans-Tetradec-2-enoyl-[acp] + NADH + H+ (R04966, EC 1.3.1.9). Catalysed by enoyl-[acyl-carrier protein] reductase I: fabI. Alternatively: Tetradecanoyl-[acp] + NADP+ <=> trans-Tetradec-2-enoyl-[acp] + NADPH + H+ (R04967, EC 1.3.1.10). Catalysed by enoyl-[acyl-carrier protein] reductase I: fabI.
25. Tetradecanoyl-[acp] + Malonyl-[acyl-carrier protein] => 3-Oxohexadecanoyl-[acp]. Tetradecanoyl-[acp] + Malonyl-[acyl-carrier protein] <=> 3-Oxohexadecanoyl-[acp] + CO2 + Acyl-carrier protein (R04968, EC 2.3.1.179). Catalysed by 3-oxoacyl-[acyl-carrier-protein] synthase II: fabF.
26. 3-Oxohexadecanoyl-[acp] <=> (3R)-3-Hydroxypalmitoyl-[acyl-carrier protein]. (3R)-3-Hydroxypalmitoyl-[acyl-carrier protein] + NADP+ <=> 3-Oxohexadecanoyl-[acp] + NADPH + H+ (R04543, EC 1.1.1.100). Catalysed by 3-oxoacyl-[acyl-carrier protein] reductase: fabG, AANAER_2122, AANAER_2784.
27. (3R)-3-Hydroxypalmitoyl-[acyl-carrier protein] <=> trans-Hexadec-2-enoyl-[acp]. (3R)-3-Hydroxypalmitoyl-[acyl-carrier protein] <=> trans-Hexadec-2-enoyl-[acp] + H2O (R04544, EC 4.2.1.59). Catalysed by 3-hydroxyacyl-[acyl-carrier-protein] dehydratase: fabZ.
28. trans-Hexadec-2-enoyl-[acp] <=> Hexadecanoyl-[acp]. Hexadecanoyl-[acp] + NAD+ <=> trans-Hexadec-2-enoyl-[acp] + NADH + H+ (R04969, EC 1.3.1.9). Catalysed by enoyl-[acyl-carrier protein] reductase I: fabI. Alternatively: Hexadecanoyl-[acp] + NADP+ <=> trans-Hexadec-2-enoyl-[acp] + NADPH + H+ (R04970, EC 1.3.1.10). Catalysed by enoyl-[acyl-carrier protein] reductase I: fabI.

## Reaction sequence 2 (genes listed for only part of it)
1. Acetyl-CoA <=> Malonyl-CoA. ATP + Acetyl-CoA + HCO3- <=> ADP + Orthophosphate + Malonyl-CoA (R00742, EC 6.4.1.2). Catalysed by acetyl-CoA carboxylase, biotin carboxylase subunit: accC (AANAER_0156); acetyl-CoA carboxylase carboxyl transferase subunit alpha: accA (AANAER_0442); acetyl-CoA carboxylase carboxyl transferase subunit beta: accD (AANAER_0623); acetyl-CoA carboxylase biotin carboxyl carrier protein: accB (AANAER_0155).
2. Malonyl-CoA => Malonyl-[acyl-carrier protein]. Malonyl-CoA + Acyl-carrier protein <=> CoA + Malonyl-[acyl-carrier protein] (R01626, EC 2.3.1.39). Catalysed by [acyl-carrier-protein] S-malonyltransferase: fabD (AANAER_2200).
3. From the substrate of step 1: Acetyl-CoA => Acetyl-[acyl-carrier protein]. Reaction R01624. No gene is listed for this step.
4. Acetyl-[acyl-carrier protein] + Malonyl-[acyl-carrier protein] => Acetoacetyl-[acp]. Reaction R04355 (fabF), as in step 1 of reaction sequence 1.
- Alternative to steps 3-4: Acetyl-CoA + Malonyl-[acyl-carrier protein] => Acetoacetyl-[acp]. Acetyl-CoA + Malonyl-[acyl-carrier protein] <=> Acetoacetyl-[acp] + CoA + CO2 (R10707, EC 2.3.1.180). Catalysed by 3-oxoacyl-[acyl-carrier-protein] synthase III: fabH (AANAER_2596).

## Further reactions
- Acyl-[acyl-carrier protein] + Malonyl-[acyl-carrier protein] => 3-Oxoacyl-[acyl-carrier protein]. Acyl-[acyl-carrier protein] + Malonyl-[acyl-carrier protein] <=> 3-Oxoacyl-[acyl-carrier protein] + CO2 + Acyl-carrier protein (R02768, EC 2.3.1.179). Catalysed by 3-oxoacyl-[acyl-carrier-protein] synthase II: fabF.
- 3-Oxoacyl-[acyl-carrier protein] <=> (3R)-3-Hydroxyacyl-[acyl-carrier protein]. (3R)-3-Hydroxyacyl-[acyl-carrier protein] + NADP+ <=> 3-Oxoacyl-[acyl-carrier protein] + NADPH + H+ (R02767, EC 1.1.1.100). Catalysed by 3-oxoacyl-[acyl-carrier protein] reductase: fabG, AANAER_2122, AANAER_2784.
- (3R)-3-Hydroxyacyl-[acyl-carrier protein] <=> trans-2,3-Dehydroacyl-[acyl-carrier protein]. (3R)-3-Hydroxyacyl-[acyl-carrier protein] <=> trans-2,3-Dehydroacyl-[acyl-carrier protein] + H2O (R10208, EC 4.2.1.59). Catalysed by 3-hydroxyacyl-[acyl-carrier-protein] dehydratase: fabZ.
- trans-2,3-Dehydroacyl-[acyl-carrier protein] <=> Acyl-[acyl-carrier protein]. Acyl-[acyl-carrier protein] + NAD+ <=> trans-2,3-Dehydroacyl-[acyl-carrier protein] + NADH + H+ (R01403, EC 1.3.1.9). Catalysed by enoyl-[acyl-carrier protein] reductase I: fabI.
- trans-2,3-Dehydroacyl-[acyl-carrier protein] <=> Acyl-[acyl-carrier protein]. Acyl-[acyl-carrier protein] + NADP+ <=> trans-2,3-Dehydroacyl-[acyl-carrier protein] + NADPH + H+ (R01404, EC 1.3.1.10). Catalysed by enoyl-[acyl-carrier protein] reductase I: fabI.
- Hexadecanoyl-[acp] + Malonyl-[acyl-carrier protein] => 3-Oxostearoyl-[acp]. Hexadecanoyl-[acp] + Malonyl-[acyl-carrier protein] <=> 3-Oxostearoyl-[acp] + Acyl-carrier protein + CO2 (R07762, EC 2.3.1.179). Catalysed by 3-oxoacyl-[acyl-carrier-protein] synthase II: fabF.
- 3-Oxostearoyl-[acp] <=> (3R)-3-Hydroxyoctadecanoyl-[acyl-carrier protein]. 3-Oxostearoyl-[acp] + NADPH + H+ <=> (3R)-3-Hydroxyoctadecanoyl-[acyl-carrier protein] + NADP+ (R07763, EC 1.1.1.100). Catalysed by 3-oxoacyl-[acyl-carrier protein] reductase: fabG, AANAER_2122, AANAER_2784.
- (3R)-3-Hydroxyoctadecanoyl-[acyl-carrier protein] <=> (2E)-Octadecenoyl-[acp]. (3R)-3-Hydroxyoctadecanoyl-[acyl-carrier protein] <=> (2E)-Octadecenoyl-[acp] + H2O (R07764, EC 2.3.1.-, 4.2.1.-). Catalysed by 3-hydroxyacyl-[acyl-carrier-protein] dehydratase: fabZ.
- (2E)-Octadecenoyl-[acp] <=> Octadecanoyl-[acyl-carrier protein]. (2E)-Octadecenoyl-[acp] + NADH + H+ <=> Octadecanoyl-[acyl-carrier protein] + NAD+ (R07765, EC 1.3.1.9). Catalysed by enoyl-[acyl-carrier protein] reductase I: fabI.

## Other genes on the map
- acpP (AANAER_0444): acyl carrier protein [K02078]

This pathway is Fatty acid biosynthesis - Halarcobacter anaerophilus.
KEGG pathway aana00061
Class: Metabolism > Lipid metabolism

## Modules complete in this genome
- Fatty acid biosynthesis, initiation (M00082)
- Fatty acid biosynthesis, elongation (M00083)
